# Folate biosynthesis - Liquorilactobacillus mali
KEGG pathway lmal00790
Organism: Liquorilactobacillus mali (Prokaryotes > Bacteria > Bacilli > Liquorilactobacillus)
Projected from a reference pathway through KEGG orthologs, so not all of it need apply to this organism.
Only part of this genome's gene assignments is listed here.
Class: Metabolism > Metabolism of cofactors and vitamins

## Reactions
Dihydropteroate => Dihydrofolate. ATP + Dihydropteroate + L-Glutamate <=> ADP + Orthophosphate + Dihydrofolate (R02237, EC 6.3.2.12, 6.3.2.17). Catalysed by dihydrofolate synthase / folylpolyglutamate synthase: LM596_04915.
Dihydrofolate <=> Tetrahydrofolate. Tetrahydrofolate + NAD+ <=> Dihydrofolate + NADH + H+ (R00936, EC 1.5.1.3). Catalysed by dihydrofolate reductase: LM596_06265.
Dihydrofolate <=> Tetrahydrofolate. Tetrahydrofolate + NADP+ <=> Dihydrofolate + NADPH + H+ (R00939, EC 1.5.1.3). Catalysed by dihydrofolate reductase: LM596_06265.
7,8-Dihydroneopterin 3'-triphosphate => 6-Carboxy-5,6,7,8-tetrahydropterin. 7,8-Dihydroneopterin 3'-triphosphate + H2O <=> 6-Carboxy-5,6,7,8-tetrahydropterin + Acetaldehyde + Triphosphate (R09959, EC 4.1.2.50). Catalysed by 6-pyruvoyltetrahydropterin/6-carboxytetrahydropterin synthase: LM596_04700.
7-Carboxy-7-carbaguanine => 7-Cyano-7-carbaguanine. 2 ATP + Ammonia + 7-Carboxy-7-carbaguanine <=> 2 AMP + 2 Diphosphate + 7-Cyano-7-carbaguanine (R09978, EC 6.3.4.20). Catalysed by 7-cyano-7-deazaguanine synthase: queC (LM596_09370).
7-Cyano-7-carbaguanine => 7-Aminomethyl-7-carbaguanine. 7-Aminomethyl-7-carbaguanine + 2 NADP+ <=> 7-Cyano-7-carbaguanine + 2 NADPH + 2 H+ (R07605, EC 1.7.1.13). Catalysed by 7-cyano-7-deazaguanine reductase: queF (LM596_09375).
7,8-Dihydroneopterin 3'-triphosphate => 6-Pyruvoyltetrahydropterin. 7,8-Dihydroneopterin 3'-triphosphate <=> 6-Pyruvoyltetrahydropterin + Triphosphate (R04286, EC 4.2.3.12). Catalysed by 6-pyruvoyltetrahydropterin/6-carboxytetrahydropterin synthase: LM596_04700.
Dihydrofolate <=> Folate. Dihydrofolate + NAD+ <=> Folate + NADH + H+ (R02235, EC 1.5.1.3). Catalysed by dihydrofolate reductase: LM596_06265.
Folate => Tetrahydrofolate. Tetrahydrofolate + 2 NAD+ <=> Folate + 2 NADH + 2 H+ (R00937, EC 1.5.1.3). Catalysed by dihydrofolate reductase: LM596_06265.
Tetrahydrofolate <=> THF-L-glutamate. ATP + Tetrahydrofolate + L-Glutamate <=> ADP + Orthophosphate + THF-L-glutamate (R00942, EC 6.3.2.17). Catalysed by dihydrofolate synthase / folylpolyglutamate synthase: LM596_04915.
Folate => Tetrahydrofolate. Tetrahydrofolate + 2 NADP+ <=> Folate + 2 NADPH + 2 H+ (R00940, EC 1.5.1.3). Catalysed by dihydrofolate reductase: LM596_06265.
Dihydrofolate <=> Folate. Dihydrofolate + NADP+ <=> Folate + NADPH + H+ (R02236, EC 1.5.1.3). Catalysed by dihydrofolate reductase: LM596_06265.
7,8-Dihydrobiopterin => Tetrahydrobiopterin. Tetrahydrobiopterin + NADP+ <=> 7,8-Dihydrobiopterin + NADPH + H+ (R11765, EC 1.5.1.3). Catalysed by dihydrofolate reductase: LM596_06265.
THF-polyglutamate <=> THF-polyglutamate. ATP + THF-polyglutamate(n) + L-Glutamate <=> ADP + Orthophosphate + THF-polyglutamate(n+1) (R04241, EC 6.3.2.17). Catalysed by dihydrofolate synthase / folylpolyglutamate synthase: LM596_04915.
